DNA replication in Streptomyces montanus

Class: Genetic information processing. Proteins placed by automatic annotation (unreviewed entries).

Member: ribonucleoside-diphosphate reductase (EC 1.17.4.1). Genes: FE633_31900 (A0A5R9FGH6), FE633_31895 (A0A5R9FJM7)
  a 2'-deoxyribonucleoside 5'-diphosphate + [thioredoxin]-disulfide + H2O = a ribonucleoside 5'-diphosphate + [thioredoxin]-dithiol [RHEA:23252]
